MapMan bin: Cytoskeleton organisation > microfilament network > actin-membrane compartment interaction > NET-type actin-membrane nexus protein families
Species: Brachypodium distachyon
Database: MapMan bin assignment (PLAZA 5.0)
Identifier: 20.2.5.1
Parent bin: Cytoskeleton organisation > microfilament network > actin-membrane compartment interaction
Child terms with annotated genes: Cytoskeleton organisation > microfilament network > actin-membrane compartment interaction > NET-type actin-membrane nexus protein families > actin-binding protein (NET1) (4); Cytoskeleton organisation > microfilament network > actin-membrane compartment interaction > NET-type actin-membrane nexus protein families > actin-binding protein (NET2) (4); Cytoskeleton organisation > microfilament network > actin-membrane compartment interaction > NET-type actin-membrane nexus protein families > actin-binding protein (NET3) (1); Cytoskeleton organisation > microfilament network > actin-membrane compartment interaction > NET-type actin-membrane nexus protein families > actin-binding protein (NET4) (3)

Cytoskeleton organisation > microfilament network > actin-membrane compartment interaction > NET-type actin-membrane nexus protein families > actin-binding protein (NET1) (4):
LOC100840633 LOC100826726 LOC100832378 LOC100825247

Cytoskeleton organisation > microfilament network > actin-membrane compartment interaction > NET-type actin-membrane nexus protein families > actin-binding protein (NET2) (4):
- LOC100821516 (protein NETWORKED 2B)
- LOC100837756 (protein NETWORKED 2D)
- LOC100844363 (kinase-interacting protein 1)
- LOC100845577 (protein NETWORKED 2D)

Cytoskeleton organisation > microfilament network > actin-membrane compartment interaction > NET-type actin-membrane nexus protein families > actin-binding protein (NET3) (1):
- LOC100840595 (protein NETWORKED 3C)

Cytoskeleton organisation > microfilament network > actin-membrane compartment interaction > NET-type actin-membrane nexus protein families > actin-binding protein (NET4) (3):
LOC100821711 LOC100835209 LOC106866247
